Selenocysteinyl-tRNA(Sec) biosynthesis in Tabrizicola piscis

Class: Aminoacyl-tRNA biosynthesis. Proteins placed by automatic annotation (unreviewed entries).

Sub-pathway: L-seryl-tRNA(Sec) from L-serine and tRNA(Sec)
Step 1 of 1: serine--tRNA ligase (EC 6.1.1.11). Genes: serS (EI545_18045, A0A3S8UAE7)
  tRNA(Sec) + L-serine + ATP = L-seryl-tRNA(Sec) + AMP + diphosphate + H(+) [RHEA:42580]
  tRNA(Ser) + L-serine + ATP = L-seryl-tRNA(Ser) + AMP + diphosphate + H(+) [RHEA:12292]
